A KEGG organism pathway
Organism: Deinococcus irradiatisoli (Prokaryotes > Bacteria > Deinococcota > Deinococcus)
Projected from a reference pathway through KEGG orthologs, so not all of it need apply to this organism.

Reactions:
  3-Oxo-OPC8-CoA => OPC6-CoA. OPC6-CoA + Acetyl-CoA <=> CoA + 3-Oxo-OPC8-CoA (R07891, EC 2.3.1.16). Catalysed by acetyl-CoA acyltransferase: DKM44_03580, DKM44_03735.
  3-Oxo-OPC6-CoA => OPC4-CoA. OPC4-CoA + Acetyl-CoA <=> CoA + 3-Oxo-OPC6-CoA (R07895, EC 2.3.1.16). Catalysed by acetyl-CoA acyltransferase: DKM44_03580, DKM44_03735.
  3-Oxo-OPC4-CoA => (+)-7-Isojasmonic acid CoA. (+)-7-Isojasmonic acid CoA + Acetyl-CoA <=> CoA + 3-Oxo-OPC4-CoA (R07899, EC 2.3.1.16). Catalysed by acetyl-CoA acyltransferase: DKM44_03580, DKM44_03735.

This pathway is alpha-Linolenic acid metabolism - Deinococcus irradiatisoli.
KEGG pathway dez00592
Class: Metabolism > Lipid metabolism
